# Carbohydrate metabolism > nucleotide sugar biosynthesis > UDP-L-arabinose biosynthesis > salvage biosynthesis

Organism: Chlamydomonas reinhardtii
Source: MapMan bin assignment (PLAZA 5.0)

Carbohydrate metabolism > nucleotide sugar biosynthesis > UDP-L-arabinose biosynthesis > salvage biosynthesis > L-arabinose kinase (1):
CHLRE_03g185300v5

Identifier: 3.13.7.2
Parent bin: Carbohydrate metabolism > nucleotide sugar biosynthesis > UDP-L-arabinose biosynthesis
Child terms with annotated genes: Carbohydrate metabolism > nucleotide sugar biosynthesis > UDP-L-arabinose biosynthesis > salvage biosynthesis > L-arabinose kinase (1)
